Cell cycle organisation > cytokinesis > preprophase microtubule organization > TON1-TRM-PP2A (TTP) preprophase band formation complex
Daucus carota, MapMan bin assignment (PLAZA 5.0)

Identifier: 13.4.1.2
Parent bin: Cell cycle organisation > cytokinesis > preprophase microtubule organization
Child terms with annotated genes: Cell cycle organisation > cytokinesis > preprophase microtubule organization > TON1-TRM-PP2A (TTP) preprophase band formation complex > component TON1 (2); Cell cycle organisation > cytokinesis > preprophase microtubule organization > TON1-TRM-PP2A (TTP) preprophase band formation complex > component TRM (4); Cell cycle organisation > cytokinesis > preprophase microtubule organization > TON1-TRM-PP2A (TTP) preprophase band formation complex > catalytic component PP2A-phosphatase (3); Cell cycle organisation > cytokinesis > preprophase microtubule organization > TON1-TRM-PP2A (TTP) preprophase band formation complex > scaffolding component PP2A-phosphatase (2); Cell cycle organisation > cytokinesis > preprophase microtubule organization > TON1-TRM-PP2A (TTP) preprophase band formation complex > PP2A-phosphatase regulatory component TON2/FASS (3)

Cell cycle organisation > cytokinesis > preprophase microtubule organization > TON1-TRM-PP2A (TTP) preprophase band formation complex > component TON1 (2):
DCAR_015251, DCAR_019150

Cell cycle organisation > cytokinesis > preprophase microtubule organization > TON1-TRM-PP2A (TTP) preprophase band formation complex > component TRM (4):
DCAR_025439, DCAR_014029, DCAR_011036, DCAR_010159

Cell cycle organisation > cytokinesis > preprophase microtubule organization > TON1-TRM-PP2A (TTP) preprophase band formation complex > catalytic component PP2A-phosphatase (3):
DCAR_015715, DCAR_024337, DCAR_026575

Cell cycle organisation > cytokinesis > preprophase microtubule organization > TON1-TRM-PP2A (TTP) preprophase band formation complex > scaffolding component PP2A-phosphatase (2):
DCAR_026723 DCAR_023674

Cell cycle organisation > cytokinesis > preprophase microtubule organization > TON1-TRM-PP2A (TTP) preprophase band formation complex > PP2A-phosphatase regulatory component TON2/FASS (3):
- DCAR_002452
- DCAR_002457
- DCAR_002455
